Purine metabolism - Methanofollis aquaemaris
KEGG pathway maqe00230
Organism: Methanofollis aquaemaris (Prokaryotes > Archaea > Methanobacteriota > Methanofollis)
The steps and any description are KEGG's general ones. This genome's genes are matched to them by orthology.
Class: Metabolism > Nucleotide metabolism

[Adenine ribonucleotide biosynthesis, IMP => ADP,ATP (module M00049, complete in this genome)]
(1) IMP => N6-(1,2-Dicarboxyethyl)-AMP. GTP + IMP + L-Aspartate <=> GDP + Orthophosphate + N6-(1,2-Dicarboxyethyl)-AMP (R01135, EC 6.3.4.4). Catalysed by adenylosuccinate synthase: RJ40_08000.
(2) N6-(1,2-Dicarboxyethyl)-AMP => AMP. N6-(1,2-Dicarboxyethyl)-AMP <=> Fumarate + AMP (R01083, EC 4.3.2.2). Catalysed by adenylosuccinate lyase: RJ40_11370.
(3) AMP <=> ADP. ATP + AMP <=> 2 ADP (R00127, EC 2.7.4.3). Catalysed by adenylate kinase: RJ40_06235; adenylate kinase: RJ40_03330.
(4) ADP <=> ATP. ATP + NDP <=> ADP + Nucleoside triphosphate (R00331, EC 2.7.4.6). Catalysed by nucleoside-diphosphate kinase: RJ40_10925.

[De novo purine biosynthesis, PRPP + glutamine => IMP (module M00048, partly present)]
(1) 5-Phospho-alpha-D-ribose 1-diphosphate + L-Glutamine => 5-Phosphoribosylamine. 5-Phosphoribosylamine + Diphosphate + L-Glutamate <=> L-Glutamine + 5-Phospho-alpha-D-ribose 1-diphosphate + H2O (R01072, EC 2.4.2.14). Catalysed by amidophosphoribosyltransferase: purF (RJ40_08805).
(2) 5-Phosphoribosylamine => 5'-Phosphoribosylglycinamide. ATP + 5-Phosphoribosylamine + Glycine <=> ADP + Orthophosphate + 5'-Phosphoribosylglycinamide (R04144, EC 6.3.4.13). Catalysed by phosphoribosylamine---glycine ligase: purD (RJ40_12820).
(3) 5'-Phosphoribosylglycinamide => 5'-Phosphoribosyl-N-formylglycinamide. 10-Formyltetrahydrofolate + 5'-Phosphoribosylglycinamide <=> Tetrahydrofolate + 5'-Phosphoribosyl-N-formylglycinamide (R04325, EC 2.1.2.2). Catalysed by phosphoribosylglycinamide formyltransferase 1: RJ40_04175.
(4) 5'-Phosphoribosyl-N-formylglycinamide => 2-(Formamido)-N1-(5'-phosphoribosyl)acetamidine. ATP + 5'-Phosphoribosyl-N-formylglycinamide + L-Glutamine + H2O <=> ADP + Orthophosphate + 2-(Formamido)-N1-(5'-phosphoribosyl)acetamidine + L-Glutamate (R04463, EC 6.3.5.3). Catalysed by phosphoribosylformylglycinamidine synthase subunit PurS: purS (RJ40_09435); phosphoribosylformylglycinamidine synthase subunit PurQ / glutaminase: purQ (RJ40_09430); phosphoribosylformylglycinamidine synthase subunit PurL: purL (RJ40_08145).
(5) 2-(Formamido)-N1-(5'-phosphoribosyl)acetamidine => Aminoimidazole ribotide. ATP + 2-(Formamido)-N1-(5'-phosphoribosyl)acetamidine <=> ADP + Orthophosphate + Aminoimidazole ribotide (R04208, EC 6.3.3.1). Catalysed by phosphoribosylformylglycinamidine cyclo-ligase: RJ40_08800.
(6) Aminoimidazole ribotide => 5-Carboxyamino-1-(5-phospho-D-ribosyl)imidazole. Reaction R07404. No gene is listed for this step.
(7) 5-Carboxyamino-1-(5-phospho-D-ribosyl)imidazole <=> 1-(5-Phospho-D-ribosyl)-5-amino-4-imidazolecarboxylate (R07405, EC 5.4.99.18). Catalysed by 5-(carboxyamino)imidazole ribonucleotide mutase: purE (RJ40_07595).
(8) 1-(5-Phospho-D-ribosyl)-5-amino-4-imidazolecarboxylate <=> 1-(5'-Phosphoribosyl)-5-amino-4-(N-succinocarboxamide)-imidazole. ATP + 1-(5-Phospho-D-ribosyl)-5-amino-4-imidazolecarboxylate + L-Aspartate <=> ADP + Orthophosphate + 1-(5'-Phosphoribosyl)-5-amino-4-(N-succinocarboxamide)-imidazole (R04591, EC 6.3.2.6). Catalysed by phosphoribosylaminoimidazole-succinocarboxamide synthase: RJ40_09440.
(9) 1-(5'-Phosphoribosyl)-5-amino-4-(N-succinocarboxamide)-imidazole <=> 1-(5'-Phosphoribosyl)-5-amino-4-imidazolecarboxamide. 1-(5'-Phosphoribosyl)-5-amino-4-(N-succinocarboxamide)-imidazole <=> Fumarate + 1-(5'-Phosphoribosyl)-5-amino-4-imidazolecarboxamide (R04559, EC 4.3.2.2). Catalysed by adenylosuccinate lyase: RJ40_11370.
(10) 1-(5'-Phosphoribosyl)-5-amino-4-imidazolecarboxamide => 1-(5'-Phosphoribosyl)-5-formamido-4-imidazolecarboxamide. 10-Formyltetrahydrofolate + 1-(5'-Phosphoribosyl)-5-amino-4-imidazolecarboxamide <=> Tetrahydrofolate + 1-(5'-Phosphoribosyl)-5-formamido-4-imidazolecarboxamide (R04560, EC 2.1.2.3). Catalysed by phosphoribosylaminoimidazolecarboxamide formyltransferase / IMP cyclohydrolase: purH (RJ40_12715).
(11) 1-(5'-Phosphoribosyl)-5-formamido-4-imidazolecarboxamide <=> IMP. IMP + H2O <=> 1-(5'-Phosphoribosyl)-5-formamido-4-imidazolecarboxamide (R01127, EC 3.5.4.10). Catalysed by phosphoribosylaminoimidazolecarboxamide formyltransferase / IMP cyclohydrolase: purH.

[Guanine ribonucleotide biosynthesis, IMP => GDP,GTP (module M00050, partly present)]
(1) IMP => Xanthosine 5'-phosphate. IMP + NAD+ + H2O <=> Xanthosine 5'-phosphate + NADH + H+ (R01130, EC 1.1.1.205). Catalysed by IMP dehydrogenase: guaB (RJ40_10535).
(2) Xanthosine 5'-phosphate => GMP. ATP + Xanthosine 5'-phosphate + Ammonia <=> AMP + Diphosphate + GMP (R01230, EC 6.3.5.2). Catalysed by GMP synthase (glutamine-hydrolysing): guaA (RJ40_03345), RJ40_11040. Alternatively: ATP + Xanthosine 5'-phosphate + L-Glutamine + H2O <=> AMP + Diphosphate + GMP + L-Glutamate (R01231, EC 6.3.5.2). Catalysed by GMP synthase (glutamine-hydrolysing): guaA, RJ40_11040.
(3) GMP <=> GDP. Reaction R00332. No gene is listed for this step.
(4) GDP <=> GTP. ATP + GDP <=> ADP + GTP (R00330, EC 2.7.4.6). Catalysed by nucleoside-diphosphate kinase: RJ40_10925.

[Deoxyribonucleotide biosynthesis, ADP/GDP/CDP/UDP => dATP/dGTP/dCTP/dUTP (module M00053, partly present)]
(1) ADP => dADP. dADP + Thioredoxin disulfide + H2O <=> Thioredoxin + ADP (R02017, EC 1.17.4.1). Catalysed by ribonucleoside-diphosphate reductase alpha chain: RJ40_05725.
(2) dADP <=> dATP. ATP + dADP <=> ADP + dATP (R01137, EC 2.7.4.6). Catalysed by nucleoside-diphosphate kinase: RJ40_10925.
(3) New starting compound: GDP => dGDP. dGDP + Thioredoxin disulfide + H2O <=> GDP + Thioredoxin (R02019, EC 1.17.4.1). Catalysed by ribonucleoside-diphosphate reductase alpha chain: RJ40_05725.
(4) dGDP <=> dGTP. ATP + dGDP <=> ADP + dGTP (R01857, EC 2.7.4.6). Catalysed by nucleoside-diphosphate kinase: RJ40_10925.
(5) New starting compound: CDP => dCDP. dCDP + Thioredoxin disulfide + H2O <=> Thioredoxin + CDP (R02024, EC 1.17.4.1). Catalysed by ribonucleoside-diphosphate reductase alpha chain: RJ40_05725.
(6) dCDP => dCTP. ATP + dCDP <=> ADP + dCTP (R02326, EC 2.7.4.6). Catalysed by nucleoside-diphosphate kinase: RJ40_10925.
(7) New starting compound: UDP => dUDP. dUDP + Thioredoxin disulfide + H2O <=> Thioredoxin + UDP (R02018, EC 1.17.4.1). Catalysed by ribonucleoside-diphosphate reductase alpha chain: RJ40_05725.
(8) dUDP => dUTP. ATP + dUDP <=> ADP + dUTP (R02331, EC 2.7.4.6). Catalysed by nucleoside-diphosphate kinase: RJ40_10925.

[Further reactions]
- IMP => Inosine. IMP + H2O <=> Inosine + Orthophosphate (R01126, EC 3.1.3.5). Catalysed by 5'/3'-nucleotidase: surE (RJ40_03475).
- AMP => Adenosine. AMP + H2O <=> Adenosine + Orthophosphate (R00183, EC 3.1.3.5). Catalysed by 5'/3'-nucleotidase: surE.
- GMP => Guanosine. GMP + H2O <=> Guanosine + Orthophosphate (R01227, EC 3.1.3.5). Catalysed by 5'/3'-nucleotidase: surE.
- D-Ribose 5-phosphate => 5-Phospho-alpha-D-ribose 1-diphosphate. ATP + D-Ribose 5-phosphate <=> AMP + 5-Phospho-alpha-D-ribose 1-diphosphate (R01049, EC 2.7.6.1). Catalysed by ribose-phosphate pyrophosphokinase: RJ40_09015.
- 1-(5'-Phosphoribosyl)-5-amino-4-imidazolecarboxamide <=> 5-Amino-4-imidazolecarboxyamide. 1-(5'-Phosphoribosyl)-5-amino-4-imidazolecarboxamide + Diphosphate <=> 5-Amino-4-imidazolecarboxyamide + 5-Phospho-alpha-D-ribose 1-diphosphate (R04378, EC 2.4.2.7). Catalysed by adenine phosphoribosyltransferase: RJ40_09400.
- Adenine => Hypoxanthine. Adenine + H2O <=> Hypoxanthine + Ammonia (R01244, EC 3.5.4.2). Catalysed by adenine deaminase: ade (RJ40_00400).
- dAMP <=> dADP. ATP + dAMP <=> ADP + dADP (R01547, EC 2.7.4.3). Catalysed by adenylate kinase: RJ40_06235; adenylate kinase: RJ40_03330.
- dAMP <=> Deoxyadenosine. dAMP + H2O <=> Deoxyadenosine + Orthophosphate (R02088, EC 3.1.3.5). Catalysed by 5'/3'-nucleotidase: surE.
- AMP <=> Adenine. AMP + Diphosphate <=> Adenine + 5-Phospho-alpha-D-ribose 1-diphosphate (R00190, EC 2.4.2.7). Catalysed by adenine phosphoribosyltransferase: RJ40_09400.
- AMP => Adenine. AMP + Orthophosphate <=> Adenine + D-Ribose 1,5-bisphosphate (R10836, EC 2.4.2.57). Catalysed by AMP phosphorylase: RJ40_06415.
- Inosine <=> IMP. ATP + Inosine <=> ADP + IMP (R01131, EC 2.7.1.73). Catalysed by nucleoside kinase: RJ40_11770.
- Xanthosine 5'-phosphate => Xanthosine. Xanthosine 5'-phosphate + H2O <=> Xanthosine + Orthophosphate (R02719, EC 3.1.3.5). Catalysed by 5'/3'-nucleotidase: surE.
- Carbamoyl phosphate => HCO3- + Ammonia. ATP + Ammonia + HCO3- <=> ADP + Carbamoyl phosphate + H2O (R00150, EC 2.7.2.2). Catalysed by carbamate kinase: arcC (RJ40_11195).
- ATP => ADP. ATP + H2O <=> ADP + Orthophosphate (R00086, EC 3.6.1.15). Catalysed by nucleoside-triphosphatase: RJ40_06970.
- ATP => 3',5'-Cyclic AMP. ATP <=> 3',5'-Cyclic AMP + Diphosphate (R00089, EC 4.6.1.1). Catalysed by adenylate cyclase, class 2: cyaB (RJ40_12515).
- ATP => dATP. ATP + Formate <=> dATP + CO2 + H2O (R11634, EC 1.1.98.6). Catalysed by ribonucleoside-triphosphate reductase (formate): nrdD (RJ40_04880).
- GMP <=> Guanosine. ATP + Guanosine <=> ADP + GMP (R01228, EC 2.7.1.73). Catalysed by nucleoside kinase: RJ40_11770.
- dGTP => dGMP. dGTP + H2O <=> dGMP + Diphosphate (R01855, EC 3.6.1.-). Catalysed by XTP/dITP diphosphohydrolase: rdgB (RJ40_07125).
- dGMP <=> Deoxyguanosine. dGMP + H2O <=> Deoxyguanosine + Orthophosphate (R01968, EC 3.1.3.5). Catalysed by 5'/3'-nucleotidase: surE.
- N6-Succino-2-amino-2'-deoxyadenylate => dZMP. N6-Succino-2-amino-2'-deoxyadenylate <=> dZMP + Fumarate (R12851, EC 4.3.2.2). Catalysed by adenylosuccinate lyase: RJ40_11370.
- dZDP => dZTP. dZDP + ATP <=> dZTP + ADP (R12853, EC 2.7.4.6). Catalysed by nucleoside-diphosphate kinase: RJ40_10925.
- dGTP => Deoxyguanosine. dGTP + H2O <=> Deoxyguanosine + Triphosphate (R01856, EC 3.1.5.1). Catalysed by dGTPase: RJ40_06895.
- GTP => 3',5'-Cyclic GMP. GTP <=> 3',5'-Cyclic GMP + Diphosphate (R00434, EC 4.6.1.1). Catalysed by adenylate cyclase, class 2: cyaB.
- GTP => dGTP. GTP + Formate <=> dGTP + CO2 + H2O (R11633, EC 1.1.98.6). Catalysed by ribonucleoside-triphosphate reductase (formate): nrdD.
- IDP <=> ITP. ATP + IDP <=> ADP + ITP (R00722, EC 2.7.4.6). Catalysed by nucleoside-diphosphate kinase: RJ40_10925.
- ITP => IMP. ITP + H2O <=> IMP + Diphosphate (R00720, EC 3.6.1.66). Catalysed by XTP/dITP diphosphohydrolase: rdgB.
- ADP-ribose => D-Ribose 5-phosphate. ADP-ribose + H2O <=> AMP + D-Ribose 5-phosphate (R01054, EC 3.6.1.13, 3.6.1.-). Catalysed by ADP-ribose diphosphatase: RJ40_06795.
- alpha-D-Ribose 1-phosphate <=> D-Ribose 5-phosphate (R01057, EC 5.4.2.2). Catalysed by phosphomannomutase / phosphoglucomutase: glmM (RJ40_11220).
- XTP => Xanthosine 5'-phosphate. XTP + H2O <=> Xanthosine 5'-phosphate + Diphosphate (R02720, EC 3.6.1.66). Catalysed by XTP/dITP diphosphohydrolase: rdgB.
- dIDP <=> dITP. ATP + dIDP <=> ADP + dITP (R03530, EC 2.7.4.6). Catalysed by nucleoside-diphosphate kinase: RJ40_10925.
- dITP => 2'-Deoxyinosine 5'-phosphate. dITP + H2O <=> 2'-Deoxyinosine 5'-phosphate + Diphosphate (R03531, EC 3.6.1.66). Catalysed by XTP/dITP diphosphohydrolase: rdgB.
- 3'-AMP => Adenosine. 3'-AMP + H2O <=> Adenosine + Orthophosphate (R01562, EC 3.1.3.6). Catalysed by 5'/3'-nucleotidase: surE.
- Guanosine 3'-phosphate => Guanosine. Guanosine 3'-phosphate + H2O <=> Guanosine + Orthophosphate (R02148, EC 3.1.3.6). Catalysed by 5'/3'-nucleotidase: surE.

[Modules complete in this genome]
- Adenine ribonucleotide biosynthesis, IMP => ADP,ATP (M00049)
- PRPP biosynthesis, ribose-5P => PRPP (M00005)
- Pentose bisphosphate pathway (nucleoside degradation), archaea, nucleoside/NMP => 3-PGA/glycerone phosphate (M00968)
